One subsystem of EMBL GEMs Thioalkalivibrio versutus D301, a genome-scale metabolic model of Thioalkalivibrio versutus D301: 12 reactions and 9 genes.
The model file names no subsystems; reactions are grouped by the subsystem or pathway that their identifiers have in BiGG, VMH, KEGG or MetaCyc, so a group may be only a fragment of its pathway.

1. Agmatine deaminase, EC 3.5.3.12
   Agmatine + H2O => H+ + Ammonium + N-Carbamoylputrescine  (cytosol)
   Genes: WP_047251134.1

2. N-carbamoylputrescine amidohydrolase
   2 H+ + 2 H2O + N-Carbamoylputrescine => Bicarbonate + Ammonium + Putrescine  (cytosol)
   Genes: WP_047251133.1

3. Cyanate aminohydrolase, EC 4.2.1.104
   Cyanate + 3 H+ + Bicarbonate => 2 CO2 + Ammonium  (cytosol)
   Genes: WP_018145423.1

4. Allantoinase, EC 3.5.2.5
   Allantoin + H2O => Allantoate + H+  (cytosol)
   Genes: WP_047250492.1

5. Carbamate kinase, EC 2.7.2.2
   ATP + CO2 + Ammonium <=> ADP + Carbamoyl phosphate + 2 H+  (cytosol)
   Genes: WP_047250933.1

6. GLYCL 2, EC 2.1.2.10
   CO2 + 5,10-Methylenetetrahydrofolate + NADH + Ammonium => Glycine + NAD+ + 5,6,7,8-Tetrahydrofolate  (cytosol)
   Genes: WP_047250881.1

7. Nitric oxide dioxygenase, EC 1.14.12.17
   NADH + 2 Nitric oxide + 2 O2 => H+ + NAD+ + 2 Nitrate  (cytosol)
   Genes: WP_047250589.1

8. Ferredoxin-nitrate reductase, EC 1.7.7.2
   2 H+ + Nitrate + 2 Reduced ferredoxin => H2O + Nitrite + 2 Oxidized ferredoxin  (cytosol)
   Genes: WP_047250810.1

9. Nitrate reductase (Cytochrome c) periplasmic
   4 H+ [cytosol] + Nitrate [cytosol] + 2 Ferrocytochrome C [cytosol] => H2O [cytosol] + Nitrite [cytosol] + 2 H+ [periplasm] + 2 Ferricytochrome c [cytosol]

10. Nitric oxide dioxygenase, EC 1.14.12.17
   NADPH + 2 Nitric oxide + 2 O2 => H+ + NADP+ + 2 Nitrate  (cytosol)
   Genes: WP_047250589.1

11. Tyramine:oxygen oxidoreductase(deaminating)(flavin-containing) (periplasm), EC 1.4.99.4
   H2O + O2 + Tyramine => 4-Hydroxyphenylacetaldehyde + Hydrogen peroxide + Ammonium  (periplasm)

12. Ureidoglycolate hydrolase, EC 3.5.3.19
   2 H+ + H2O + (-)-Ureidoglycolate => CO2 + Glyoxylate + 2 Ammonium  (cytosol)
   Genes: WP_047250892.1

Subsystem: Nitrogen metabolism